Methionine and cysteine metabolism in Helicobacter fennelliae MRY12 0050
Subsystem of AGORA2 Helicobacter fennelliae MRY12 0050, a genome-scale metabolic model of Helicobacter fennelliae MRY12 0050, version 2.01. It holds 15 reactions and 10 genes.
Reactions are grouped by the subsystem they have in other AGORA2 strains.

reaction | equation | compartment | EC | gene rule | PMID
Methyltransferase | 5 Methyltetrahydropteroyltri L glutamate + S-Adenosyl-L-homocysteine + H+ <=> S-Adenosyl-L-methionine + Tetrahydropteroyltri L glutamate | cytoplasm | 2.1.1.- | HFN_RS09150 | -
O-Acetyl-L-homoserine acetate-lyase | O-Acetyl-L-homoserine + Reduced thioredoxin + thiosulfate(2-) <=> Acetate + H+ + L-homocysteine + Sulfite + Oxidized thioredoxin | cytoplasm | 2.5.1.49 | HFN_RS04360 | -
cysteine synthase (Thiosulfate) | O-Acetyl-L-serine + Reduced thioredoxin + thiosulfate(2-) <=> Acetate + L-cysteine + H+ + Sulfite + Oxidized thioredoxin | cytoplasm | 2.5.1.47 | HFN_RS04695 | -
Cysteine Desulfhydrase | L-cysteine + H2O => Hydrogen sulfide + Ammonium + Pyruvate | cytoplasm | 4.4.1.1 | HFN_RS04840 | -
O-acetylhomoserine (thiol)-lyase | O-Acetyl-L-homoserine + Hydrogen sulfide => Acetate + H+ + L-homocysteine | cytoplasm | 2.5.1.49 | HFN_RS04360 | -
Cystathionine Beta-Synthase | L-homocysteine + L-serine => L-cystathionine + H2O | cytoplasm | 4.2.1.22 | HFN_RS04845 | -
Cystathionine G-Lyase | L-cystathionine + H2O => 2-Oxobutanoate + L-cysteine + Ammonium | cytoplasm | 4.4.1.1 | HFN_RS04840 | -
5 methyltetrahydropteroyltriglutamate homocysteine S methyltransferase | 5 Methyltetrahydropteroyltri L glutamate + L-homocysteine => L-methionine + Tetrahydropteroyltri L glutamate | cytoplasm | 2.1.1.14 | HFN_RS09150 | -
Methionine Adenosyltransferase | ATP + H2O + L-methionine => S-Adenosyl-L-methionine + phosphate + Diphosphate | cytoplasm | 2.5.1.6 | HFN_RS02210 | -
L-methionine-S-oxide reductase, reversible | L-Methionine Sulfoxide + Reduced thioredoxin <=> H2O + L-methionine + Oxidized thioredoxin | cytoplasm | 1.8.4.13, 1.8.4.14 | HFN_RS06075 | -
cysteine synthase | O-Acetyl-L-serine + Hydrogen sulfide => Acetate + L-cysteine + H+ | cytoplasm | 2.5.1.47 | HFN_RS04695 | -
O-succinylhomoserine lyase (H2S), irreversible | Hydrogen sulfide + O-Succinyl-L-homoserine => H+ + L-homocysteine + Succinate | cytoplasm | 4.2.99.9 | HFN_RS04360 | -
homoserine O-succinyltransferase | L-homoserine + Succinyl-CoA => CoA + O-Succinyl-L-homoserine | cytoplasm | 2.3.1.46 | HFN_RS04355 | -
S-ribosylhomocysteine cleavage enzyme | S-Ribosyl-L-homocysteine => 4,5-dihydroxy-2,3-pentanedione + L-homocysteine | cytoplasm | 4.4.1.21 | HFN_RS02735 | -
Serine acetyltransferase (EC 2.3.1.30) | Acetyl-CoA + L-serine => O-Acetyl-L-serine + CoA | cytoplasm | 2.3.1.30 | HFN_RS07795 | -

Genes: HFN_RS09150, HFN_RS04360, HFN_RS04840, HFN_RS04695, HFN_RS04845, HFN_RS04355, HFN_RS02210, HFN_RS06075, HFN_RS02735, HFN_RS07795